Lysine degradation in unclassified Blautia (metagenomic species pangenome msp_0558)
Subsystem of Gut microbiome atlas model msp_0558, a genome-scale metabolic model of unclassified Blautia (metagenomic species pangenome msp_0558). It holds 4 reactions.
The model file names no subsystems; reactions are grouped by the subsystem or pathway that their identifiers have in BiGG, VMH, KEGG or MetaCyc, so a group may be only a fragment of its pathway.

1. L-Lysine carboxy-lyase, EC 4.1.1.18
   L-Lysine + H+ → CO2 + Cadaverine  (cytosol)

2. Butanoyl-CoA:(acceptor) 2,3-oxidoreductase, EC 1.3.1.44, 1.3.99.2
   NADH + H+ + Crotonyl-CoA → NAD + Butyryl-CoA  (cytosol)

3. 4-Trimethylammoniobutanal:NAD+ 1-oxidoreductase, EC 1.2.1.3, 1.2.1.47
   H2O + NAD + 4-Trimethylammoniobutanal → NADH + 2 H+ + gamma-butyrobetaine  (cytosol)

4. D-Lysine:2-oxocarboxylate aminotransferase, EC 2.6.1.21
   D-Lysine + 2-Oxo acid ⇌ H+ + 2-Oxo-6-aminocaproate + D-Amino acid  (cytosol)